Proteasomal Pup-dependent pathway in Nonomuraea fuscirosea

Class: Protein degradation. Proteins placed by automatic annotation (unreviewed entries).

Other members. Genes: pafA (B0I32_13149, A0A2T0M599), prcA (B0I32_125130, A0A2T0MED8), pup (B0I32_125135, A0A2T0MEE1), pafA (B0I32_125128, A0A2T0MEE5), prcB (B0I32_125131, A0A2T0MEG4)
